(R)-pantothenate biosynthesis in Thermomonas brevis

Class: Cofactor biosynthesis. Proteins placed by automatic annotation (unreviewed entries).

Sub-pathway: (R)-pantoate from 3-methyl-2-oxobutanoate
Step 1 of 2: 3-methyl-2-oxobutanoate hydroxymethyltransferase (EC 2.1.2.11). Genes: panB (H9L17_02765, A0A7G9QUS9)
  (6R)-5,10-methylene-5,6,7,8-tetrahydrofolate + 3-methyl-2-oxobutanoate + H2O = 2-dehydropantoate + (6S)-5,6,7,8-tetrahydrofolate [RHEA:11824]

Sub-pathway: beta-alanine from L-aspartate
Step 1 of 1: aspartate 1-decarboxylase (EC 4.1.1.11). Genes: panD (H9L17_02755, A0A7G9QUS7)
  L-aspartate + H(+) = beta-alanine + CO2 [RHEA:19497]

Sub-pathway: (R)-pantothenate from (R)-pantoate and beta-alanine
Step 1 of 1: pantoate--beta-alanine ligase (AMP-forming) (EC 6.3.2.1). Genes: panC (H9L17_02760, A0A7G9QUS8)
  (R)-pantoate + beta-alanine + ATP = (R)-pantothenate + AMP + diphosphate + H(+) [RHEA:10912]
